A KEGG organism pathway
Organism: Chlorocebus sabaeus (green monkey) (Eukaryotes > Animals > Mammals > Primates)
Projected from a reference pathway through KEGG orthologs, so not all of it need apply to this organism.

Genes:
* SKP1 (103244544): S-phase kinase associated protein 1 [K03094]
* CSNK2B (103221761): casein kinase 2 beta [K03115]
* MAX (103229182): MYC associated factor X [K04453]
* EP300 (103223371): E1A binding protein p300 [K04498; EC 2.3.1.48]
* CREBBP (103231770): CREB binding protein [K04498; EC 2.3.1.48]
* TFDP1 (103214851): transcription factor Dp-1 [K04683]
* HDAC1 (103225192): histone deacetylase 1 [K06067; EC 3.5.1.98]
* 103239354: histone deacetylase 1-like [K06067; EC 3.5.1.98]
* HDAC2 (103240535): histone deacetylase 2 [K06067; EC 3.5.1.98]
* UBE2D1 (103216166): ubiquitin conjugating enzyme E2 D1 [K06689; EC 2.3.2.23]
* UBE2D4 (103226151): ubiquitin conjugating enzyme E2 D4 (putative) [K06689; EC 2.3.2.23]
* UBE2D3 (103236056): ubiquitin conjugating enzyme E2 D3 [K06689; EC 2.3.2.23]
* UBE2D2 (103244643): ubiquitin conjugating enzyme E2 D2 [K06689; EC 2.3.2.23]
* 103246235: ubiquitin-conjugating enzyme E2 D2-like [K06689; EC 2.3.2.23]
* BAP1 (103227728): BRCA1 associated protein 1 [K08588; EC 3.4.19.12]
* YY1 (103229690): YY1 transcription factor [K09201]
* YY2 (103231699): YY2 transcription factor [K09201]
* E2F6 (103220798): E2F transcription factor 6 [K09390]
* FOXK2 (103243776): forkhead box K2 [K09404]
* FOXK1 (103246851): forkhead box K1 [K09404]
* OGT (103232164): O-linked N-acetylglucosamine (GlcNAc) transferase [K09667; EC 2.4.1.255]
* KDM2A (103219229): lysine demethylase 2A [K10276; EC 1.14.11.27]
* KDM2B (103239283): lysine demethylase 2B [K10276; EC 1.14.11.27]
* RING1 (103221674): ring finger protein 1 [K10695; EC 2.3.2.27]
* RNF2 (103230435): ring finger protein 2 [K10695; EC 2.3.2.27]
* RBBP4 (103225179): RB binding protein 4, chromatin remodeling factor [K10752]
* EZH2 (103227182): enhancer of zeste 2 polycomb repressive complex 2 subunit [K11430; EC 2.1.1.356]
* CBX2 (103243681): chromobox 2 [K11451]
* CBX4 (103243685): chromobox 4 [K11452; EC 2.3.2.-]
* CBX6 (103223329): chromobox 6 [K11453]
* CBX7 (103223338): chromobox 7 [K11454]
* CBX8 (103243682): chromobox 8 [K11455]
* PHC1 (103218539): polyhomeotic homolog 1 [K11456]
* PHC2 (103225160): polyhomeotic homolog 2 [K11457]
* PHC3 (103221268): polyhomeotic homolog 3 [K11458]
* BMI1 (103237994): BMI1 proto-oncogene, polycomb ring finger [K11459]
* PCGF2 (103243563): polycomb group ring finger 2 [K11460]
* SCMH1 (103225016): sex comb on midleg homolog 1 (Drosophila) [K11461]
* EED (103248168): embryonic ectoderm development [K11462]
* SUZ12 (103242683): SUZ12 polycomb repressive complex 2 subunit [K11463]
* SCML1 (103231668): sex comb on midleg-like 1 (Drosophila) [K11464]
* SCML2 (103231674): sex comb on midleg-like 2 (Drosophila) [K11465]
* PHF1 (103221659): PHD finger protein 1 [K11467]
* YAF2 (103238167): YY1 associated factor 2 [K11468]
* RYBP (103227901): RING1 and YY1 binding protein [K11469]
* PCGF6 (103216453): polycomb group ring finger 6 [K11470]
* ASXL2 (103221017): additional sex combs like 2, transcriptional regulator [K11471]
* ASXL3 (103222554): additional sex combs like 3, transcriptional regulator [K11471]
* ASXL1 (103248225): additional sex combs like 1, transcriptional regulator [K11471]
* JARID2 (103222127): jumonji and AT-rich interaction domain containing 2 [K11478]
* AURKB (103242347): aurora kinase B [K11479; EC 2.7.11.1]
* MTF2 (103224423): metal response element binding transcription factor 2 [K11485]
* PHF19 (103218918): PHD finger protein 19 [K11486]
* PCGF1 (103220024): polycomb group ring finger 1 [K11487]
* PCGF3 (103246515): polycomb group ring finger 3 [K11488]
* PCGF5 (103216246): polycomb group ring finger 5 [K11489]
* CBX3 (103226343): chromobox 3 [K11586]
* RBBP7 (103231657): RB binding protein 7, chromatin remodeling factor [K11659]
* DCAF7 (103243229): DDB1 and CUL4 associated factor 7 [K11805]
* USP7 (103228044): ubiquitin specific peptidase 7 [K11838; EC 3.4.19.12]
* USP16 (103217531): ubiquitin specific peptidase 16 [K11844; EC 3.4.19.12]
* USP45 (103240687): ubiquitin specific peptidase 45 [K11844; EC 3.4.19.12]
* TEX10 (103219127): pre-rRNA-processing protein IPI1 [K14827]
* WDR5B (103228188): WD repeat domain 5B [K14963]
* WDR5 (103239670): WD repeat domain 5 [K14963]
* HCFC1 (103232813): host cell factor C1 [K14966]
* EZH1 (103243395): enhancer of zeste 1 polycomb repressive complex 2 subunit [K17451; EC 2.1.1.356]
* AEBP2 (103218722): AE binding protein 2 [K17452]
* AUTS2 (103246605): autism susceptibility candidate 2 [K23214]
* BCOR (103231810): BCL6 corepressor [K23215]
* 103247011: BCL-6 corepressor-like [K23215]
* MBD5 (103217053): methyl-CpG binding domain protein 5 [K23219]
* MGA (103245800): MGA, MAX dimerization protein [K23399]
* BCORL1 (103232544): BCL6 corepressor-like 1 [K26199]
* FBRS (103230985): fibrosin [K26253]
* FBRSL1 (103239449): fibrosin like 1 [K26254]
* EPOP (103243568): elongin BC and polycomb repressive complex 2 associated protein [K26259]
* LCOR (103216330): ligand dependent nuclear receptor corepressor [K26260]
* SFMBT1 (103227751): Scm-like with four mbt domains 1 [K26269]
* SFMBT2 (103237849): Scm-like with four mbt domains 2 [K26269]
* MBD6 (103238573): methyl-CpG binding domain protein 6 [K26585]

This pathway is Polycomb repressive complex - Chlorocebus sabaeus (green monkey).
KEGG pathway csab03083
Class: Genetic Information Processing > Chromosome
